Threonine and Lysine Metabolism in Flavobacterium suncheonense GH29 5 DSM 17707
Subsystem of EMBL GEMs Flavobacterium suncheonense GH29 5 DSM 17707, a genome-scale metabolic model of Flavobacterium suncheonense GH29 5 DSM 17707. It holds 10 reactions and 9 genes.
The model file names no subsystems; reactions are grouped by the subsystem or pathway that their identifiers have in BiGG, VMH, KEGG or MetaCyc, so a group may be only a fragment of its pathway.

1. Aspartate kinase (ASPK), EC 2.7.2.4
   L-Aspartate + ATP ⇌ 4-Phospho-L-aspartate + ADP  (cytosol)
   Genes: WP_026980368.1 or WP_026980779.1

2. Aspartate-semialdehyde dehydrogenase (ASAD), EC 1.2.1.11
   L-Aspartate 4-semialdehyde + NADP+ + Phosphate ⇌ 4-Phospho-L-aspartate + H+ + NADPH  (cytosol)
   Genes: WP_026980115.1

3. L-allo-threonine dehydrogenase (ATHRDHr), EC 1.1.1.381
   L-Allo-threonine + NADP+ ⇌ L-2-Amino-3-oxobutanoate + H+ + NADPH  (cytosol)
   Genes: WP_026981484.1

4. Homoserine dehydrogenase (NADPH) (HSDy), EC 1.1.1.3
   L-Homoserine + NADP+ ⇌ L-Aspartate 4-semialdehyde + H+ + NADPH  (cytosol)
   Genes: WP_026980779.1

5. Dihydrodipicolinate synthase (DHDPS)
   L-Aspartate 4-semialdehyde + Pyruvate → 2,3-Dihydrodipicolinate + H+ + 2 H2O  (cytosol)
   Genes: WP_026979859.1

6. Succinyl-diaminopimelate desuccinylase (SDPDS), EC 3.5.1.18
   H2O + N-Succinyl-LL-2,6-diaminoheptanedioate → LL-2,6-Diaminoheptanedioate + Succinate  (cytosol)

7. Diaminopimelate epimerase (DAPE), EC 5.1.1.7
   LL-2,6-Diaminoheptanedioate ⇌ Meso-2,6-Diaminoheptanedioate  (cytosol)
   Genes: WP_026979432.1

8. Diaminopimelate decarboxylase (DAPDC), EC 4.1.1.20
   Meso-2,6-Diaminoheptanedioate + H+ → CO2 + L-Lysine  (cytosol)
   Genes: WP_026979771.1

9. Succinyldiaminopimelate transaminase (SDPTA), EC 2.6.1.17
   2-Oxoglutarate + N-Succinyl-LL-2,6-diaminoheptanedioate ⇌ L-Glutamate + N-Succinyl-2-L-amino-6-oxoheptanedioate  (cytosol)

10. Tetrahydrodipicolinate succinylase (THDPS), EC 2.3.1.117
   H2O + Succinyl-CoA + 2,3,4,5-Tetrahydrodipicolinate → CoA + N-Succinyl-2-L-amino-6-oxoheptanedioate  (cytosol)
   Genes: WP_026981100.1 or WP_026981335.1